Pathway: Tyrosine metabolism - Schistosoma haematobium (urinary blood fluke)
KEGG pathway shx00350
Organism: Schistosoma haematobium (urinary blood fluke) (Eukaryotes > Animals > other Protostomes > Flatworms)
The steps and any description are KEGG's general ones. This genome's genes are matched to them by orthology.
Class: Metabolism > Amino acid metabolism

[Catecholamine biosynthesis, tyrosine => dopamine => noradrenaline => adrenaline (module M00042, partly present)]
1. L-Tyrosine => 3,4-Dihydroxy-L-phenylalanine. L-Tyrosine + Oxygen <=> 3,4-Dihydroxy-L-phenylalanine + H2O (R00731, EC 1.14.18.1). Catalysed by tyrosinase: MS3_00005233. Alternatively: Tetrahydrobiopterin + L-Tyrosine + Oxygen <=> 3,4-Dihydroxy-L-phenylalanine + Dihydrobiopterin + H2O (R01815, EC 1.14.16.2). Catalysed by tyrosine 3-monooxygenase: MS3_00010321.
2. 3,4-Dihydroxy-L-phenylalanine => Dopamine. 3,4-Dihydroxy-L-phenylalanine <=> Dopamine + CO2 (R02080, EC 4.1.1.28). Catalysed by aromatic-L-amino-acid/L-tryptophan decarboxylase: MS3_00005981.
3. Dopamine => L-Noradrenaline. Reaction R02535. No gene is listed for this step.
4. L-Noradrenaline => L-Adrenaline. Reaction R02533. No gene is listed for this step.

[Further reactions]
* L-Tyrosine <=> 3-(4-Hydroxyphenyl)pyruvate. L-Tyrosine + 2-Oxoglutarate <=> 3-(4-Hydroxyphenyl)pyruvate + L-Glutamate (R00734, EC 2.6.1.1). Catalysed by aspartate aminotransferase, cytoplasmic: GOT1 (MS3_00006701); aspartate aminotransferase, mitochondrial: GOT2 (MS3_00009096).
* 5,6-Dihydroxyindole => Indole-5,6-quinone. 2 5,6-Dihydroxyindole + Oxygen <=> 2 Indole-5,6-quinone + 2 H2O (R04884, EC 1.14.18.1). Catalysed by tyrosinase: MS3_00005233.
* L-Tyrosine => Tyramine. L-Tyrosine <=> Tyramine + CO2 (R00736, EC 4.1.1.28). Catalysed by aromatic-L-amino-acid/L-tryptophan decarboxylase: MS3_00005981.
* 3-Fumarylpyruvate => Pyruvate + Fumarate. 3-Fumarylpyruvate + H2O <=> Fumarate + Pyruvate (R01085, EC 3.7.1.5). Catalysed by acylpyruvate hydrolase: FAHD1 (MS3_00009753).
* L-Tyrosine => Dopaquinone. 3,4-Dihydroxy-L-phenylalanine + L-Tyrosine + Oxygen <=> Dopaquinone + 3,4-Dihydroxy-L-phenylalanine + H2O (R02078, EC 1.14.18.1). Catalysed by tyrosinase: MS3_00005233.
* 3,4-Dihydroxyphenylethyleneglycol <=> 3,4-Dihydroxymandelaldehyde. 3,4-Dihydroxyphenylethyleneglycol + NAD+ <=> 3,4-Dihydroxymandelaldehyde + NADH + H+ (R04880, EC 1.1.1.1). Catalysed by S-(hydroxymethyl)glutathione dehydrogenase / alcohol dehydrogenase: ADH5_1 (MS3_00003151).

[Other genes on the map]
* GAD2_4 (MS3_00010436): Glutamate decarboxylase 2 [K22329; EC 4.1.1.25]
